# D-Amino acid metabolism - Paracoccus aminovorans
KEGG pathway pamn00470
Organism: Paracoccus aminovorans (Prokaryotes > Bacteria > Alphaproteobacteria > Paracoccus)
Derived from the reference map by orthology, which does not show that the pathway is active here.
Class: Metabolism > Metabolism of other amino acids

[Reactions]
- 2,5-Dioxopentanoate => 2-Oxoglutarate. 2,5-Dioxopentanoate + NADP+ + H2O <=> 2-Oxoglutarate + NADPH + H+ (R00264, EC 1.2.1.26). Catalysed by 2,5-dioxopentanoate dehydrogenase: araE (pAMV1p0046).
- D-Ornithine <=> 5-Amino-2-oxopentanoic acid. D-Ornithine + 2-Oxo acid <=> 5-Amino-2-oxopentanoic acid + D-Amino acid (R02459, EC 2.6.1.21). Catalysed by D-alanine transaminase: JCM7685_2684.
- D-Arginine <=> 5-Guanidino-2-oxopentanoate. D-Arginine + 2-Oxo acid <=> 5-Guanidino-2-oxopentanoate + D-Amino acid (R02924, EC 2.6.1.21). Catalysed by D-alanine transaminase: JCM7685_2684.
- L-Alanine <=> D-Alanine (R00401, EC 5.1.1.1). Catalysed by alanine racemase: alr (JCM7685_1588).
- D-Alanine <=> Pyruvate. D-Alanine + 2-Oxoglutarate <=> Pyruvate + D-Glutamate (R01148, EC 2.6.1.21). Catalysed by D-alanine transaminase: JCM7685_2684.
- D-Alanine => D-Alanyl-D-alanine. ATP + 2 D-Alanine <=> ADP + Orthophosphate + D-Alanyl-D-alanine (R01150, EC 6.3.2.4). Catalysed by D-alanine-D-alanine ligase: JCM7685_1119.
- D-Alanine <=> Pyruvate. D-Amino acid + Pyruvate <=> 2-Oxo acid + D-Alanine (R01344, EC 2.6.1.21). Catalysed by D-alanine transaminase: JCM7685_2684.
- D-Glutamine => D-Glutamate. D-Glutamine + H2O <=> D-Glutamate + Ammonia (R01579, EC 3.5.1.2). Catalysed by phosphoribosylformylglycinamidine synthase subunit PurQ / glutaminase: JCM7685_2474.
- D-Glutamate => UDP-N-acetylmuramoyl-L-alanyl-D-glutamate. ATP + UDP-N-acetylmuramoyl-L-alanine + D-Glutamate <=> ADP + Orthophosphate + UDP-N-acetylmuramoyl-L-alanyl-D-glutamate (R02783, EC 6.3.2.9). Catalysed by UDP-N-acetylmuramoylalanine--D-glutamate ligase: murD (JCM7685_2517).
- L-Glutamate <=> D-Glutamate (R00260, EC 5.1.1.3). Catalysed by glutamate racemase: murI (JCM7685_1698).
- D-Phenylalanine => Phenylpyruvate. D-Phenylalanine + H2O + Quinone <=> Phenylpyruvate + Ammonia + Hydroquinone (R01374, EC 1.4.5.1). Catalysed by D-amino-acid dehydrogenase: dadA (JCM7685_2677).
- D-Phenylalanine <=> Phenylpyruvate. D-Phenylalanine + 2-Oxoglutarate <=> Phenylpyruvate + D-Glutamate (R01582, EC 2.6.1.21). Catalysed by D-alanine transaminase: JCM7685_2684.
- LL-2,6-Diaminoheptanedioate <=> meso-2,6-Diaminoheptanedioate (R02735, EC 5.1.1.7). Catalysed by diaminopimelate epimerase: dapF (JCM7685_2790).
- meso-2,6-Diaminoheptanedioate => L-Lysine. meso-2,6-Diaminoheptanedioate <=> L-Lysine + CO2 (R00451, EC 4.1.1.20). Catalysed by diaminopimelate decarboxylase: lysA (JCM7685_0792), JCM7685_1757.
- D-Lysine => 6-Amino-2-oxohexanoate. D-Lysine + 2-Oxo acid <=> 6-Amino-2-oxohexanoate + D-Amino acid (R02851, EC 2.6.1.21). Catalysed by D-alanine transaminase: JCM7685_2684.
